Cysteine Metabolism in Pseudoalteromonas denitrificans DSM 6059
Subsystem of EMBL GEMs Pseudoalteromonas denitrificans DSM 6059, a genome-scale metabolic model of Pseudoalteromonas denitrificans DSM 6059. It holds 14 reactions and 28 genes.
The model file names no subsystems; reactions are grouped by the subsystem or pathway that their identifiers have in BiGG, VMH, KEGG or MetaCyc, so a group may be only a fragment of its pathway.

1. Alanyl aminopeptidase (cys-gly) (AMPTASECG), EC 3.4.13.18
   Cys-Gly + H2O -> L-Cysteine + Glycine  (cytosol)
   Genes: WP_091978754.1 or WP_091978934.1 or WP_091979508.1 or WP_091980385.1 or WP_091982541.1 or WP_091990056.1

2. Cysteine Desulfhydrase (CYSDS), EC 4.4.1.8
   L-Cysteine + H2O -> Hydrogen sulfide + Ammonium + Pyruvate  (cytosol)
   Genes: WP_091982552.1 or WP_091988975.1 or WP_091991599.1

3. Cysteine synthase (CYSS), EC 2.5.1.65
   O-Acetyl-L-serine + Hydrogen sulfide -> Acetate + L-Cysteine + H+  (cytosol)
   Genes: WP_091982573.1 or WP_091991618.1

4. Cysteine desulfurase (CYSDSF)
   L-Cysteine -> L-Alanine + Sulfur  (cytosol)
   Genes: WP_091978754.1

5. D-cysteine desulfhydrase (CYSDDS), EC 4.4.1.15
   D-Cysteine + H2O -> Hydrogen sulfide + Ammonium + Pyruvate  (cytosol)
   Genes: WP_091982552.1

6. Sulfate adenyltransferase (SADT2), EC 2.7.7.4
   ATP + GTP + H2O + Sulfate -> Adenosine 5'-phosphosulfate + GDP + Phosphate + Diphosphate  (cytosol)
   Genes: WP_091989001.1 or (WP_091989093.1 and WP_091989096.1)

7. Adenylyl-sulfate kinase (ADSK), EC 2.7.1.25
   Adenosine 5'-phosphosulfate + ATP -> ADP + H+ + 3'-Phosphoadenylyl sulfate  (cytosol)
   Genes: WP_091989102.1 or WP_091991428.1

8. Phosphoadenylyl-sulfate reductase (thioredoxin) (PAPSR), EC 1.8.4.8
   3'-Phosphoadenylyl sulfate + Reduced thioredoxin -> 2 H+ + Adenosine 3',5'-bisphosphate + Sulfite + Oxidized thioredoxin  (cytosol)
   Genes: WP_091984501.1 or WP_091990267.1 or (WP_091984501.1 and WP_091990267.1)

9. 3',5'-bisphosphate nucleotidase (BPNT), EC 3.1.3.7
   H2O + Adenosine 3',5'-bisphosphate -> AMP + Phosphate  (cytosol)
   Genes: WP_091989104.1

10. Sulfite reductase  NADPH2 (SULR), EC 1.8.1.2
   5 H+ + 3 Nicotinamide adenine dinucleotide phosphate - reduced + Sulfite -> 3 H2O + Hydrogen sulfide + 3 Nicotinamide adenine dinucleotide phosphate  (cytosol)
   Genes: WP_091984714.1 or (WP_091984495.1 and WP_091984498.1)

11. Phosphoadenylyl-sulfate reductase (glutaredoxin) (PAPSR2), EC 1.8.4.8
   Glutaredoxin (reduced) + 3'-Phosphoadenylyl sulfate -> Glutaredoxin (oxidized) + 2 H+ + Adenosine 3',5'-bisphosphate + Sulfite  (cytosol)
   Genes: WP_091979296.1 or WP_091984501.1 or WP_091985623.1 or WP_091986575.1 or (WP_091979296.1 and WP_091984501.1) or (WP_091984501.1 and WP_091985623.1) or (WP_091984501.1 and WP_091986575.1)

12. Serine O-acetyltransferase (SERAT), EC 2.3.1.30
   Acetyl-CoA + L-Serine <-> O-Acetyl-L-serine + Coenzyme A  (cytosol)
   Genes: WP_091978750.1 or WP_091984216.1

13. O-acetyl-L-serine sulfhydrylase (SLCYSS), EC 2.5.1.47
   O-Acetyl-L-serine + Thiosulfate -> Acetate + S-Sulfo-L-cysteine  (cytosol)
   Genes: WP_091981586.1

14. S-sulfo-L-cysteine sulfite lyase (SCYSSL)
   2 Reduced glutathione + S-Sulfo-L-cysteine -> L-Cysteine + Oxidized glutathione + H+ + Sulfite  (cytosol)